Nucleotide metabolism > purines > ribonucleotide (RN) anabolism > formylglycinamidine RN synthase
Capsicum annuum, MapMan bin assignment (PLAZA 5.0)

Identifier: 6.1.1.4
Parent bin: Nucleotide metabolism > purines > ribonucleotide (RN) anabolism

Genes assigned to this bin (2):
- CAN.G370.86
- CAN.G606.41
